MapMan bin: Cytoskeleton organisation > microtubular network > microtubule Tubulin heterodimer formation > Augmin gamma-Tubulin Ring Complex recruiting complex > component AUG5
Species: Coffea canephora
Database: MapMan bin assignment (PLAZA 5.0)
Identifier: 20.1.2.2.5
Parent bin: Cytoskeleton organisation > microtubular network > microtubule Tubulin heterodimer formation > Augmin gamma-Tubulin Ring Complex recruiting complex

Genes assigned to this bin (1):
- Cc07_g04500
